One subsystem of 2740516.4 (emmamglass/ProbioticsAndWomensHealth), a genome-scale metabolic model of Pseudomonas ceruminis: 36 reactions and 38 genes.
The model file names no subsystems; reactions are grouped by the subsystem or pathway that their identifiers have in BiGG, VMH, KEGG or MetaCyc, so a group may be only a fragment of its pathway.
Identifiers like atm:ANT_28660 are KEGG genes, often of other species, which seem to stand in for this genome's matching genes.

reaction | equation | compartment | EC | gene rule | PMID
Acyl-Coenzyme A Ligase | Palmitate + ATP + CoA → Palmitoyl-CoA + PPi + AMP + H+ | cytosol | 6.2.1.3 | atm:ANT_28660 or ppw:PputW619_3845 or bgm:CAL15_20670 or cfu:CFU_3993 or ppw:PputW619_3844 or dps:DP0555 or vbo:CKY39_24365 or bli:BL01325 | -
(3R)-3-Hydroxypalmitoyl-[acyl-carrier-protein]:NADP+ oxidoreductase | R-3-hydroxypalmitoyl-acyl-carrierprotein- + NADP + 2 H+ ⇌ 3-oxohexadecanoyl-acp + NADPH | cytosol | 1.1.1.100, 2.3.1.85, 2.3.1.86 | acit:HPK19_04135 or dwd:DSCW_59060 or ppw:PputW619_1463 or ppg:PputGB1_2211 or pfib:PI93_003135 or ppw:PputW619_4583 or csg:Cylst_4600 or mbak:MSBR3_0299 or pput:L483_14500 or sti:Sthe_3439 or ppg:PputGB1_1490 or mrm:A7982_02033 or pacr:FXN63_04655 or pbs:Plabr_3260 or hht:F506_02660 or cau:Caur_3262 or ffo:FFONT_1065 | -
3-oxoacyl-[acyl-carrier-protein] synthase | Myristoyl-ACP + Malonyl-acyl-carrierprotein- ⇌ CO2 + 3-oxohexadecanoyl-acp + ACP | cytosol | 2.3.1.179, 2.3.1.180, 2.3.1.41 | ppb:PPUBIRD1_1677 or psec:CCOS191_3763 | -
Fatty-Acyl-Acp Hydrolase (N-C8:0) | H2O + Octanoyl-ACP ⇌ octanoate + H+ + ACP | cytosol | 3.1.2.-, 3.1.2.14 | lfb:C1X05_14395 | -
Fatty-Acyl-Acp Hydrolase (N-C10:0) | H2O + Decanoyl-ACP ⇌ Decanoate + H+ + ACP | cytosol | 3.1.2.-, 3.1.2.14 | lfb:C1X05_14395 | -
3.1.2.21-RXN | H2O + Dodecanoyl-ACP ⇌ ddca + H+ + ACP | cytosol | 3.1.2.14, 3.1.2.21 | lfb:C1X05_14395 | -
FabD | H+ + Malonyl-CoA + ACP ⇌ Malonyl-acyl-carrierprotein- + CoA | cytosol | 2.3.1.39, 2.3.1.85, 2.3.1.86 | ppw:PputW619_1524 or ppt:PPS_2969 | -
3-oxo-hexanoyl-[acyl-carrier protein] synthase | Butyryl-ACP + Malonyl-acyl-carrierprotein- ⇌ CO2 + 3-Oxohexanoyl-[acp] + ACP | cytosol | 2.3.1.179, 2.3.1.180, 2.3.1.41 | ppb:PPUBIRD1_1677 or psec:CCOS191_3763 | -
3-Hydroxyhexanoyl-[Acyl-Carrier Protein] Reductase | D-3-Hydroxyhexanoyl-[acp] + NADP ⇌ 3-Oxohexanoyl-[acp] + NADPH | cytosol | 1.1.1.100, 2.3.1.85, 2.3.1.86 | acit:HPK19_04135 or dwd:DSCW_59060 or ppw:PputW619_1463 or ppg:PputGB1_2211 or pfib:PI93_003135 or ppw:PputW619_4583 or csg:Cylst_4600 or mbak:MSBR3_0299 or pput:L483_14500 or sti:Sthe_3439 or ppg:PputGB1_1490 or mrm:A7982_02033 or pacr:FXN63_04655 or pbs:Plabr_3260 or hht:F506_02660 or cau:Caur_3262 or ffo:FFONT_1065 | -
3-oxo-decanoyl-[acyl-carrier protein] synthase | Octanoyl-ACP + Malonyl-acyl-carrierprotein- ⇌ CO2 + 3-oxodecanoyl-acp + ACP | cytosol | 2.3.1.179, 2.3.1.180, 2.3.1.41 | ppb:PPUBIRD1_1677 or psec:CCOS191_3763 | -
(3R)-3-Hydroxydecanoyl-[acyl-carrier-protein]:NADP+ oxidoreductase | (R)-3-Hydroxydecanoyl-[acyl-carrier protein] + NADP ⇌ 3-oxodecanoyl-acp + NADPH + H+ | cytosol | 1.1.1.100, 2.3.1.85, 2.3.1.86 | acit:HPK19_04135 or dwd:DSCW_59060 or ppw:PputW619_1463 or ppg:PputGB1_2211 or pfib:PI93_003135 or ppw:PputW619_4583 or csg:Cylst_4600 or mbak:MSBR3_0299 or pput:L483_14500 or sti:Sthe_3439 or ppg:PputGB1_1490 or mrm:A7982_02033 or pacr:FXN63_04655 or pbs:Plabr_3260 or hht:F506_02660 or cau:Caur_3262 or ffo:FFONT_1065 | -
Beta-Ketoacyl-Acp Synthetase | Dodecanoyl-ACP + Malonyl-acyl-carrierprotein- ⇌ CO2 + 3-oxotetradecanoyl-acp + ACP | cytosol | 2.3.1.179, 2.3.1.180, 2.3.1.41 | ppb:PPUBIRD1_1677 or psec:CCOS191_3763 | -
3-Oxo-Meristoyl-[Acyl-Carrier Protein] Reductase | NADP + HMA ⇌ 3-oxotetradecanoyl-acp + NADPH | cytosol | 1.1.1.100, 2.3.1.85, 2.3.1.86 | acit:HPK19_04135 or dwd:DSCW_59060 or ppw:PputW619_1463 or ppg:PputGB1_2211 or pfib:PI93_003135 or ppw:PputW619_4583 or csg:Cylst_4600 or mbak:MSBR3_0299 or pput:L483_14500 or sti:Sthe_3439 or ppg:PputGB1_1490 or mrm:A7982_02033 or pacr:FXN63_04655 or pbs:Plabr_3260 or hht:F506_02660 or cau:Caur_3262 or ffo:FFONT_1065 | -
3-oxo-octanoyl-[acyl-carrier protein] synthase | H+ + Hexanoyl-ACP + Malonyl-acyl-carrierprotein- ⇌ CO2 + 3-oxooctanoyl-acp + ACP | cytosol | 2.3.1.179, 2.3.1.180, 2.3.1.41 | ppb:PPUBIRD1_1677 or psec:CCOS191_3763 | -
(3R)-3-Hydroxyoctanoyl-[acyl-carrier-protein]:NADP+ oxidoreductase | (R)-3-Hydroxyoctanoyl-[acyl-carrier protein] + NADP ⇌ 3-oxooctanoyl-acp + NADPH + H+ | cytosol | 1.1.1.100, 2.3.1.85, 2.3.1.86 | acit:HPK19_04135 or dwd:DSCW_59060 or ppw:PputW619_1463 or ppg:PputGB1_2211 or pfib:PI93_003135 or ppw:PputW619_4583 or csg:Cylst_4600 or mbak:MSBR3_0299 or pput:L483_14500 or sti:Sthe_3439 or ppg:PputGB1_1490 or mrm:A7982_02033 or pacr:FXN63_04655 or pbs:Plabr_3260 or hht:F506_02660 or cau:Caur_3262 or ffo:FFONT_1065 | -
Acetoacetyl-[Acyl-Carrier Protein] Synthase | Malonyl-acyl-carrierprotein- + Acetyl-ACP ⇌ CO2 + Acetoacetyl-ACP + ACP | cytosol | 2.3.1.179, 2.3.1.180, 2.3.1.41 | ppb:PPUBIRD1_1677 or psec:CCOS191_3763 | -
(3R)-3-Hydroxybutanoyl-[acyl-carrier protein]:NADP+ oxidoreductase | (R)-3-Hydroxybutanoyl-[acyl-carrier protein] + NADP ⇌ Acetoacetyl-ACP + NADPH | cytosol | 1.1.1.100, 2.3.1.85, 2.3.1.86 | acit:HPK19_04135 or dwd:DSCW_59060 or ppw:PputW619_1463 or ppg:PputGB1_2211 or pfib:PI93_003135 or ppw:PputW619_4583 or csg:Cylst_4600 or mbak:MSBR3_0299 or pput:L483_14500 or sti:Sthe_3439 or ppg:PputGB1_1490 or mrm:A7982_02033 or pacr:FXN63_04655 or pbs:Plabr_3260 or hht:F506_02660 or cau:Caur_3262 or ffo:FFONT_1065 | -
3-oxo-dodecanoyl-[acyl-carrier protein] synthase | Decanoyl-ACP + Malonyl-acyl-carrierprotein- ⇌ CO2 + 3-oxododecanoyl-acp + ACP | cytosol | 2.3.1.179, 2.3.1.180, 2.3.1.41 | ppb:PPUBIRD1_1677 or psec:CCOS191_3763 | -
3-Oxo-Dodecanoyl-[Acyl-Carrier Protein] Reductase | D-3-Hydroxydodecanoyl-[acp] + NADP ⇌ 3-oxododecanoyl-acp + NADPH | cytosol | 1.1.1.100, 2.3.1.85, 2.3.1.86 | acit:HPK19_04135 or dwd:DSCW_59060 or ppw:PputW619_1463 or ppg:PputGB1_2211 or pfib:PI93_003135 or ppw:PputW619_4583 or csg:Cylst_4600 or mbak:MSBR3_0299 or pput:L483_14500 or sti:Sthe_3439 or ppg:PputGB1_1490 or mrm:A7982_02033 or pacr:FXN63_04655 or pbs:Plabr_3260 or hht:F506_02660 or cau:Caur_3262 or ffo:FFONT_1065 | -
3-Oxoacyl-[Acyl-Carrier-Protein] Synthase Homolog | H+ + hexadecanoyl-acp + Malonyl-acyl-carrierprotein- ⇌ 3-Oxostearoyl-[acp] + CO2 + ACP | cytosol | 2.3.1.-, 2.3.1.179, 2.3.1.41 | ppb:PPUBIRD1_1677 or psec:CCOS191_3763 | -
ACCOACr | ATP + Acetyl-CoA + H2CO3 → ADP + Phosphate + H+ + Malonyl-CoA | cytosol | 6.4.1.2 | haa:A5892_10260 or psw:LK03_08560 or pput:L483_07300 or ppw:PputW619_4607 or ppu:PP_1607 | -
2enoyl-acp reductase (c4:0) | Butyryl-ACP + NAD ⇌ But-2-enoyl-[acyl-carrier protein] + NADH + 2 H+ | cytosol | 1.3.1.9, 2.3.1.86 | ppf:Pput_4497 | -
Crotonoyl-[Acyl-Carrier-Protein] Hydratase | (R)-3-Hydroxybutanoyl-[acyl-carrier protein] ⇌ H2O + But-2-enoyl-[acyl-carrier protein] | cytosol | 4.2.1.58 | ppg:PputGB1_3745 or ppf:Pput_4175 | -
C-acyltransferase(decarboxylating, oxoacyl- and enoyl-reducing) | Myristoyl-ACP + NAD ⇌ (2E)-Tetradecenoyl-[acp] + NADH + 2 H+ | cytosol | 1.3.1.9, 2.3.1.86 | ppf:Pput_4497 | -
Fatty-Acid Synthase | HMA ⇌ H2O + (2E)-Tetradecenoyl-[acp] | cytosol | 2.3.1.85, 2.3.1.86, 4.2.1.59 | ppg:PputGB1_3745 or ppf:Pput_4175 | -
Trans Dodec-2-Enoyl-[Acp] Reductase | NAD + Dodecanoyl-ACP ⇌ (2E)-Dodecenoyl-[acp] + NADH + 2 H+ | cytosol | 1.3.1.9, 2.3.1.86 | ppf:Pput_4497 | -
Fatty-Acid Synthase | D-3-Hydroxydodecanoyl-[acp] ⇌ H2O + (2E)-Dodecenoyl-[acp] | cytosol | 2.3.1.85, 2.3.1.86, 4.2.1.58 | ppg:PputGB1_3745 or ppf:Pput_4175 | -
2enoyl-acp reductase (c16:0) | hexadecanoyl-acp + NAD ⇌ (2E)-Hexadecenoyl-[acp] + NADH + H+ | cytosol | 1.3.1.9, 2.3.1.86 | ppf:Pput_4497 | -
Fatty-Acid Synthase | 2 H+ + R-3-hydroxypalmitoyl-acyl-carrierprotein- ⇌ H2O + (2E)-Hexadecenoyl-[acp] | cytosol | 2.3.1.85, 2.3.1.86, 4.2.1.61 | ppg:PputGB1_3745 or ppf:Pput_4175 | -
Trans Oct-2-Enoyl-[Acp] Reductase | Octanoyl-ACP + NAD ⇌ (2E)-Octenoyl-[acp] + NADH + H+ | cytosol | 1.3.1.9, 2.3.1.86 | ppf:Pput_4497 | -
Fatty-Acid Synthase | (R)-3-Hydroxyoctanoyl-[acyl-carrier protein] ⇌ H2O + (2E)-Octenoyl-[acp] | cytosol | 2.3.1.85, 2.3.1.86, 4.2.1.58 | ppg:PputGB1_3745 or ppf:Pput_4175 | -
2enoyl-acp reductase (c10:0) | Decanoyl-ACP + NAD ⇌ (2E)-Decenoyl-[acp] + NADH + 2 H+ | cytosol | 1.3.1.9, 2.3.1.86 | ppf:Pput_4497 | -
decenoyl-[acyl-carrier-protein] delta2-trans-delta3-cis-isomerase | (2E)-Decenoyl-[acp] ⇌ cis-3-Decenoyl-[acyl-carrier protein] | cytosol | 5.3.3.14 | ppg:PputGB1_3745 | -
Fatty-Acid Synthase | (R)-3-Hydroxydecanoyl-[acyl-carrier protein] ⇌ H2O + H+ + (2E)-Decenoyl-[acp] | cytosol | 2.3.1.85, 2.3.1.86, 4.2.1.58 | ppg:PputGB1_3745 or ppf:Pput_4175 | -
Trans Hex-2-Enoyl-[Acp]-Reductase | Hexanoyl-ACP + NAD ⇌ (2E)-Hexenoyl-[acp] + NADH + H+ | cytosol | 1.3.1.9, 2.3.1.86 | ppf:Pput_4497 | -
Fatty-Acid Synthase | D-3-Hydroxyhexanoyl-[acp] ⇌ H2O + (2E)-Hexenoyl-[acp] | cytosol | 2.3.1.85, 2.3.1.86, 4.2.1.58 | ppg:PputGB1_3745 or ppf:Pput_4175 | -

Subsystem: Fatty acid biosynthesis